Protein modification > phosphorylation > TKL protein kinase superfamily > protein kinase (DUF26)
Hordeum vulgare, MapMan bin assignment (PLAZA 5.0)

Identifier: 18.4.1.17
Parent bin: Protein modification > phosphorylation > TKL protein kinase superfamily

Genes assigned to this bin (41):
- Horvu_MOREX_1H01G009100
- Horvu_MOREX_1H01G103200
- Horvu_MOREX_1H01G266200
- Horvu_MOREX_1H01G477200
- Horvu_MOREX_1H01G572900
- Horvu_MOREX_1H01G598400
- Horvu_MOREX_1H01G598500
- Horvu_MOREX_2H01G293100
- Horvu_MOREX_2H01G294400
- Horvu_MOREX_2H01G295100
- Horvu_MOREX_2H01G295200
- Horvu_MOREX_2H01G295300
- Horvu_MOREX_2H01G295500
- Horvu_MOREX_2H01G295800
- Horvu_MOREX_2H01G296000
- Horvu_MOREX_2H01G296200
- Horvu_MOREX_2H01G297700
- Horvu_MOREX_2H01G297800
- Horvu_MOREX_2H01G297900
- Horvu_MOREX_2H01G785700
- Horvu_MOREX_3H01G020900
- Horvu_MOREX_3H01G021100
- Horvu_MOREX_3H01G045000
- Horvu_MOREX_3H01G045200
- Horvu_MOREX_3H01G045500
- Horvu_MOREX_3H01G045600
- Horvu_MOREX_3H01G107600
- Horvu_MOREX_3H01G459600
- Horvu_MOREX_3H01G667300
- Horvu_MOREX_4H01G057300
- Horvu_MOREX_5H01G069500
- Horvu_MOREX_5H01G069900
- Horvu_MOREX_5H01G501400
- Horvu_MOREX_5H01G501500
- Horvu_MOREX_5H01G501700
- Horvu_MOREX_5H01G658800
- Horvu_MOREX_5H01G740200
- Horvu_MOREX_5H01G740300
- Horvu_MOREX_6H01G564800
- Horvu_MOREX_7H01G026600
- Horvu_MOREX_7H01G687000
